A KEGG organism pathway
Organism: Luteibacter rhizovicinus DSM 16549 (Prokaryotes > Bacteria > other Gammaproteobacteria > Luteibacter)
The steps and any description are KEGG's general ones. This genome's genes are matched to them by orthology.

Reactions
  Homogentisate => 4-Maleylacetoacetate. Homogentisate + Oxygen <=> 4-Maleylacetoacetate (R02519, EC 1.13.11.5). Catalysed by homogentisate 1,2-dioxygenase: BJI69_11180.
  4-Maleylacetoacetate <=> 4-Fumarylacetoacetate (R03181, EC 5.2.1.2). Catalysed by maleylacetoacetate isomerase: BJI69_11260.
  4-Fumarylacetoacetate => Fumarate + Acetoacetate. Acetoacetate + Fumarate <=> 4-Fumarylacetoacetate + H2O (R01364, EC 3.7.1.2). Catalysed by fumarylacetoacetate (FAA) hydrolase: BJI69_11185.
  Acrylamide => Acrylic acid. Acrylic acid + Ammonia <=> Acrylamide + H2O (R05551, EC 3.5.1.4). Catalysed by amidase: BJI69_15665, BJI69_19240.
  2-Phenylacetamide => Phenylacetic acid. 2-Phenylacetamide + H2O <=> Phenylacetic acid + Ammonia (R02540, EC 3.5.1.4). Catalysed by amidase: BJI69_15665, BJI69_19240.

The pathway described above: Styrene degradation - Luteibacter rhizovicinus DSM 16549
KEGG pathway lrz00643
Class: Metabolism > Xenobiotics biodegradation and metabolism
